Other types of O-glycan biosynthesis - Acetivibrio thermocellus ATCC 27405
KEGG pathway cth00514
Organism: Acetivibrio thermocellus ATCC 27405 (Prokaryotes > Bacteria > Clostridia > Acetivibrio)
Derived from the reference map by orthology, which does not show that the pathway is active here.
Class: Metabolism > Glycan biosynthesis and metabolism

Reactions
  Dolichyl phosphate D-mannose + [Protein]-L-serine <=> Dolichyl phosphate + G13027 (R07620, EC 2.4.1.109). Catalysed by dolichyl-phosphate-mannose-protein mannosyltransferase: Cthe_3095.
